Lactobacillus acidifarinae DSM 19394 (Tjmoutinho/Lactobacillus): Fructose and mannose metabolism
Organism: Levilactobacillus acidifarinae DSM 19394 = JCM 15949
5 reactions and 7 genes.
The model file names no subsystems; reactions are grouped by the subsystem or pathway that their identifiers have in BiGG, VMH, KEGG or MetaCyc, so a group may be only a fragment of its pathway.

1. ATP:D-glyceraldehyde 3-phosphotransferase (rxn00780_c), EC 2.7.1.28
   ATP + D-Glyceraldehyde ⇌ ADP + H+ + Glyceraldehyde3-phosphate  (cytosol)
   Genes: 1423715_._3_._peg_._2657

2. D-Glucitol:NAD+ 2-oxidoreductase (rxn00634_c), EC 1.1.1.124, 1.1.1.138, 1.1.1.14
   NAD + Sorbitol ⇌ NADH + H+ + D-Fructose  (cytosol)
   Genes: 1423715_._3_._peg_._2335 or 1423715_._3_._peg_._2338

3. ATP:D-fructose 1-phosphotransferase (rxn00627_c), EC 2.7.1.3
   ATP + D-Fructose ⇌ ADP + H+ + D-fructose-1-phosphate  (cytosol)
   Genes: 1423715_._3_._peg_._1271

4. ATP:D-fructose-1-phosphate 6-phosphotransferase (rxn01492_c), EC 2.7.1.56
   ATP + D-fructose-1-phosphate ⇌ ADP + H+ + D-fructose-1,6-bisphosphate  (cytosol)
   Genes: 1423715_._3_._peg_._1403

5. L-Rhamnulose-1-phosphate lactaldehyde-lyase (rxn01621_c), EC 4.1.2.19
   L-Rhamnulose 1-phosphate ⇌ Glycerone-phosphate + L-Lactaldehyde  (cytosol)
   Genes: 1423715_._3_._peg_._127 or 1423715_._3_._peg_._1490

Genes: 1423715_._3_._peg_._2657, 1423715_._3_._peg_._1403, 1423715_._3_._peg_._1271, 1423715_._3_._peg_._2335, 1423715_._3_._peg_._2338, 1423715_._3_._peg_._127, 1423715_._3_._peg_._1490